One subsystem of EMBL GEMs Lentisphaera araneosa HTCC2155, a genome-scale metabolic model of Lentisphaera araneosa HTCC2155: 11 reactions and 11 genes.
The model file names no subsystems; reactions are grouped by the subsystem or pathway that their identifiers have in BiGG, VMH, KEGG or MetaCyc, so a group may be only a fragment of its pathway.

1. Oxoglutarate dehydrogenase (dihydrolipoamide S-succinyltransferase), EC 2.3.1.61
   Coenzyme A + S Succinyldihydrolipoamide -> Succinyl-CoA + Dihydrolipoamide  (cytosol)
   Genes: WP_007278653.1

2. Succinyl-CoA synthetase (ADP-forming), EC 6.2.1.5
   ATP + Coenzyme A + Succinate <-> ADP + Phosphate + Succinyl-CoA  (cytosol)
   Genes: WP_007281308.1 and WP_083800136.1

3. Fumarase, EC 4.2.1.2
   Fumarate + H2O <-> L-Malate  (cytosol)
   Genes: WP_007279952.1

4. Malate dehydrogenase, EC 1.1.1.37
   L-Malate + Nicotinamide adenine dinucleotide <-> H+ + Nicotinamide adenine dinucleotide - reduced + Oxaloacetate  (cytosol)
   Genes: WP_007278768.1

5. Citrate synthase, EC 2.3.3.3
   Acetyl-CoA + H2O + Oxaloacetate -> Citrate + Coenzyme A + H+  (cytosol)
   Genes: WP_007276798.1

6. Aconitase, EC 4.2.1.3
   Citrate <-> Isocitrate  (cytosol)
   Genes: WP_007280622.1

7. Aconitase (half-reaction B, Isocitrate hydro-lyase), EC 4.2.1.3
   Cis-Aconitate + H2O <-> Isocitrate  (cytosol)
   Genes: WP_007280622.1

8. Isocitrate dehydrogenase (NADP), EC 1.1.1.42
   Isocitrate + Nicotinamide adenine dinucleotide phosphate <-> 2-Oxoglutarate + CO2 + Nicotinamide adenine dinucleotide phosphate - reduced  (cytosol)
   Genes: WP_007280537.1

9. 2-Oxogluterate dehydrogenase, EC 2.3.1.61
   2-Oxoglutarate + Coenzyme A + Nicotinamide adenine dinucleotide -> CO2 + Nicotinamide adenine dinucleotide - reduced + Succinyl-CoA  (cytosol)
   Genes: WP_007278652.1 and WP_007278653.1 and WP_007278654.1

10. Aconitase (half-reaction A, Citrate hydro-lyase), EC 4.2.1.3
   Citrate <-> Cis-Aconitate + H2O  (cytosol)
   Genes: WP_007280622.1

11. Succinate dehydrogenase, EC 1.3.5.1
   Flavin adenine dinucleotide reduced + Fumarate -> Flavin adenine dinucleotide oxidized + Succinate  (cytosol)
   Genes: WP_007277502.1

Subsystem: Citric Acid Cycle